EMBL GEMs Psychrobacter urativorans R10 10B: Nucleotide Salvage Pathway
Organism: Psychrobacter urativorans R10 10B
73 reactions and 43 genes.
The model file names no subsystems; reactions are grouped by the subsystem or pathway that their identifiers have in BiGG, VMH, KEGG or MetaCyc, so a group may be only a fragment of its pathway.

- AMP + ATP ⇌ 2 ADP in the cytosol. Adenylate kinase (EC 2.7.4.3), encoded by WP_062533532.1.
- AMP + GTP ⇌ ADP + GDP in the cytosol. Adentylate kinase (GTP) (EC 2.7.4.4), encoded by WP_062533532.1.
- ATP → CAMP + Diphosphate in the cytosol. Adenylate cyclase (EC 4.6.1.1), encoded by WP_062535090.1.
- CAMP + H2O → AMP + H+ in the cytosol. 3',5'-cyclic-nucleotide phosphodiesterase (EC 3.1.4.53), encoded by WP_062534144.1 or WP_062535261.1.
- Adenine + 5-Phospho-alpha-D-ribose 1-diphosphate → AMP + Diphosphate in the cytosol. Adenine phosphoribosyltransferase (EC 2.4.2.8), encoded by WP_062533158.1.
- 2 ATP + H+ → P1,P4-Bis(5'-adenosyl) tetraphosphate + Diphosphate in the cytosol. Ap4A synthetase (EC 2.7.7), encoded by WP_062533336.1.
- P1,P4-Bis(5'-adenosyl) tetraphosphate + H2O → 2 ADP + 2 H+ in the cytosol. Ap4A hydrolase (EC 3.6.1.41), encoded by WP_062533074.1.
- ATP + H+ + H2O → ITP + Ammonium in the cytosol. ATP amine hydrolysis (spontaneous) (EC 3.5.4.18), spontaneous (no gene).
- AMP + ITP ⇌ ADP + IDP in the cytosol. Adentylate kinase (ITP), encoded by WP_062533532.1.
- H2O + ITP → H+ + IDP + Phosphate in the cytosol. Nucleoside-triphosphatase (ITP) (EC 3.6.1.5), encoded by WP_062533528.1.
- H2O + ITP → H+ + IMP + Diphosphate in the cytosol. Nucleoside triphosphate pyrophosphorylase (itp) (EC 3.6.1.8), encoded by WP_062533950.1 or WP_084785888.1.
- H2O + IMP → Inosine + Phosphate in the cytosol. 5'-nucleotidase (IMP) (EC 3.1.3.5), encoded by WP_062533413.1.
- Inosine + Phosphate ⇌ Hypoxanthine + Alpha-D-Ribose 1-phosphate in the cytosol. Purine-nucleoside phosphorylase (Inosine) (EC 2.4.2.15), no gene assigned.
- H2O + Hypoxanthine + NAD+ → H+ + NADH + Xanthine in the cytosol. Hypoxanthine dehydrogenase (EC 1.17.1.4), encoded by WP_062533347.1 and WP_062533348.1.
- H2O + NAD+ + Xanthine → H+ + NADH + Urate in the cytosol. Xanthine dehydrogenase (EC 1.17.1.4), encoded by WP_062533347.1 and WP_062533348.1.
- Hypoxanthine + 5-Phospho-alpha-D-ribose 1-diphosphate → IMP + Diphosphate in the cytosol. Hypoxanthine phosphoribosyltransferase (Hypoxanthine) (EC 2.4.2.8), encoded by WP_062533213.1.
- Guanosine + Phosphate ⇌ Guanine + Alpha-D-Ribose 1-phosphate in the cytosol. Purine-nucleoside phosphorylase (Guanosine) (EC 2.4.2.15), no gene assigned.
- Guanine + H+ + H2O → Ammonium + Xanthine in the cytosol. Guanine deaminase (EC 3.5.4.3), encoded by WP_062535320.1 or WP_084785740.1.
- Guanine + 5-Phospho-alpha-D-ribose 1-diphosphate → GMP + Diphosphate in the cytosol. Guanine phosphoribosyltransferase (EC 2.4.2.8), encoded by WP_062533158.1 or WP_062533213.1.
- ATP + GMP ⇌ ADP + GDP in the cytosol. Guanylate kinase (GMP:ATP) (EC 2.7.4.8), encoded by WP_062533719.1.
- GMP + H2O → Guanosine + Phosphate in the cytosol. 5'-nucleotidase (GMP) (EC 3.1.3.5), encoded by WP_062533413.1.
- Cytosine + H+ + H2O → Ammonium + Uracil in the cytosol. Cytosine deaminase (EC 3.5.4.1), encoded by WP_062533812.1 or WP_084785849.1.
- 5-Phospho-alpha-D-ribose 1-diphosphate + Uracil → Diphosphate + UMP in the cytosol. Uracil phosphoribosyltransferase (EC 2.4.2.9), encoded by WP_062533997.1.
- H2O + UMP → Phosphate + Uridine in the cytosol. 5'-nucleotidase (UMP) (EC 3.1.3.5), encoded by WP_062533413.1.
- ATP + UMP ⇌ ADP + UDP in the cytosol. UMP kinase (EC 2.7.4.4), encoded by WP_062535841.1 or WP_062535910.1.
- ATP + CMP ⇌ ADP + CDP in the cytosol. Cytidylate kinase (CMP) (EC 2.7.4.25), encoded by WP_062535910.1.
- ATP + CDP ⇌ ADP + CTP in the cytosol. Nucleoside-diphosphate kinase (ATP:CDP) (EC 2.7.4.6), encoded by WP_062533423.1 or WP_062533532.1.
- CTP + H2O → CDP + H+ + Phosphate in the cytosol. Nucleoside-triphosphatase (CTP) (EC 3.6.1.5), encoded by WP_062533528.1.
- CDP + Reduced thioredoxin → DCDP + H2O + Oxidized thioredoxin in the cytosol. Ribonucleoside-diphosphate reductase (CDP) (EC 1.17.4.1), encoded by WP_062533779.1 or WP_062536521.1 or (WP_062533369.1 and WP_062533372.1) or (WP_062533369.1 and WP_062533372.1 and WP_062533779.1) or (WP_062533369.1 and WP_062533372.1 and WP_062536521.1).
- ATP + DCMP ⇌ ADP + DCDP in the cytosol. Cytidylate kinase (dCMP) (EC 2.7.4.25), encoded by WP_062535910.1.
- ATP + DCDP ⇌ ADP + DCTP in the cytosol. Nucleoside-diphosphate kinase (ATP:dCDP) (EC 2.7.4.6), encoded by WP_062533423.1 or WP_062533532.1.
- DCTP + H+ + H2O → DUTP + Ammonium in the cytosol. DCTP deaminase (EC 3.5.4.13), encoded by WP_062533482.1.
- DUTP + H2O → DUMP + H+ + Diphosphate in the cytosol. DUTP diphosphatase (EC 3.6.1.23), encoded by WP_062533604.1.
- DUMP + 5,10-Methylenetetrahydrofolate → 7,8-Dihydrofolate + DTMP in the cytosol. Thymidylate synthase (EC 2.1.1.45), encoded by WP_062534100.1.
- ATP + DTMP ⇌ ADP + DTDP in the cytosol. DTMP kinase (EC 2.7.4.9), encoded by WP_062534618.1.
- ATP + DTDP ⇌ ADP + DTTP in the cytosol. Nucleoside-diphosphate kinase (ATP:dTDP) (EC 2.7.4.6), encoded by WP_062533423.1 or WP_062533532.1.
- DTTP + H2O → DTMP + H+ + Diphosphate in the cytosol. Nucleoside triphosphate pyrophosphorylase (dttp) (EC 3.6.1.19), encoded by WP_084785888.1.
- DTMP + H2O → Phosphate + Thymidine in the cytosol. 5'-nucleotidase (dTMP) (EC 3.1.3.89), encoded by WP_062533413.1.
- ATP + Thymidine → ADP + DTMP + H+ in the cytosol. Thymidine kinase (ATP:thymidine) (EC 2.7.1.21), no gene assigned.
- ATP + DUMP ⇌ ADP + DUDP in the cytosol. Uridylate kinase (dUMP) (EC 2.7.4.9), encoded by WP_062535841.1.
- ATP + DUDP ⇌ ADP + DUTP in the cytosol. Nucleoside-diphosphate kinase (ATP:dUDP) (EC 2.7.4.6), encoded by WP_062533423.1 or WP_062533532.1.
- DCTP + H2O → DCMP + H+ + Diphosphate in the cytosol. Nucleoside triphosphate pyrophosphorylase (dctp) (EC 3.6.1.65), encoded by WP_084785888.1.
- DCMP + H2O → Deoxycytidine + Phosphate in the cytosol. 5'-nucleotidase (dCMP) (EC 3.1.3.89), encoded by WP_062533413.1.
- CTP + H2O → CMP + H+ + Diphosphate in the cytosol. Nucleoside triphosphate pyrophosphorylase (ctp) (EC 3.6.1.8), encoded by WP_084785888.1.
- 2 GTP → 2 Diphosphate + Cyclic diguanosine monophosphate in the cytosol. Diguanylate cyclase, encoded by WP_062533078.1 or WP_062533744.1 or WP_062534576.1 or WP_062535223.1 or WP_062535261.1 or WP_062535323.1 or WP_084785775.1.
- GTP + H+ + H2O → Ammonium + XTP in the cytosol. GTP amine hydrolysis (spontaneous), spontaneous (no gene).
- H2O + XTP → H+ + Diphosphate + Xanthosine 5'-phosphate in the cytosol. Nucleoside triphosphate pyrophosphorylase (xtp) (EC 3.6.1.66), encoded by WP_062533950.1.
- H2O + Xanthosine 5'-phosphate → Phosphate + Xanthosine in the cytosol. 5'-nucleotidase (XMP) (EC 3.1.3.5), encoded by WP_062533413.1.
- GTP → 3',5'-Cyclic GMP + Diphosphate in the cytosol. Guanylate cyclase (EC 4.6.1.2), encoded by WP_062535090.1.
- 3',5'-Cyclic GMP + H2O → GMP + H+ in the cytosol. 3',5'-cyclic-nucleotide phosphodiesterase (EC 3.1.4.35), encoded by WP_062534144.1 or WP_062535261.1.
- H2O + 5-Phosphoguanylyl(3->5)guanosine → 2 GMP + H+ in the cytosol. Linear diguanylate phosphodiesterase, no gene assigned.
- ATP + GDP ⇌ ADP + GTP in the cytosol. Nucleoside-diphosphate kinase (ATP:GDP) (EC 2.7.4.6), encoded by WP_062533423.1 or WP_062533532.1.
- ATP + UDP ⇌ ADP + UTP in the cytosol. Nucleoside-diphosphate kinase (ATP:UDP) (EC 2.7.4.6), encoded by WP_062533423.1 or WP_062533532.1.
- H2O + UTP → H+ + Diphosphate + UMP in the cytosol. Nucleoside triphosphate pyrophosphorylase (utp) (EC 3.6.1.8), encoded by WP_084785888.1.
- ATP + H+ + Nicotinate D-ribonucleotide ⇌ Deamino-NAD+ + Diphosphate in the cytosol. Nicotinate-nucleotide adenylyltransferase (EC 2.7.7.18), encoded by WP_062534732.1 or WP_062536502.1.
- CMP + H2O → Cytidine + Phosphate in the cytosol. 5'-nucleotidase (CMP) (EC 3.1.3.91), encoded by WP_062533413.1.
- AMP + H2O → Adenosine + Phosphate in the cytosol. 5'-nucleotidase (AMP) (EC 3.1.3.5), encoded by WP_062533413.1.
- Adenosine + ATP → ADP + AMP + H+ in the cytosol. Adenosine kinase (EC 2.7.1.74), encoded by WP_062533532.1 or WP_062533913.1.
- GTP + H2O → GDP + H+ + Phosphate in the cytosol. Nucleoside-triphosphatase (GTP) (EC 3.6.5.6), encoded by WP_062533528.1.
- GTP + H2O → GMP + H+ + Diphosphate in the cytosol. Nucleoside triphosphate pyrophosphorylase (gtp) (EC 3.6.1.8), encoded by WP_062535887.1 or WP_084785888.1.
- ATP + H2O → AMP + H+ + Diphosphate in the cytosol. Nucleoside triphosphate pyrophosphorylase (atp) (EC 3.6.1.8), encoded by WP_084785888.1.
- ADP + Reduced thioredoxin → DADP + H2O + Oxidized thioredoxin in the cytosol. Ribonucleoside-diphosphate reductase (ADP) (EC 1.17.4.1), encoded by WP_062533779.1 or WP_062536521.1 or (WP_062533369.1 and WP_062533372.1) or (WP_062533369.1 and WP_062533372.1 and WP_062533779.1) or (WP_062533369.1 and WP_062533372.1 and WP_062536521.1).
- ATP + DAMP ⇌ ADP + DADP in the cytosol. Deoxyadenylate kinase (EC 2.7.4.3), encoded by WP_062533532.1 or WP_062536228.1.
- ATP + DADP ⇌ ADP + DATP in the cytosol. Nucleoside-diphosphate kinase (ATP:dADP) (EC 2.7.4.6), encoded by WP_062533423.1 or WP_062533532.1.
- DATP + H2O → DAMP + H+ + Diphosphate in the cytosol. Nucleoside triphosphate pyrophosphorylase (datp) (EC 3.6.1.19), encoded by WP_084785888.1.
- DAMP + H2O → Deoxyadenosine + Phosphate in the cytosol. 5'-nucleotidase (dAMP) (EC 3.1.3.89), encoded by WP_062533413.1.
- GDP + Reduced thioredoxin → DGDP + H2O + Oxidized thioredoxin in the cytosol. Ribonucleoside-diphosphate reductase (GDP) (EC 1.17.4.1), encoded by WP_062533779.1 or WP_062536521.1 or (WP_062533369.1 and WP_062533372.1) or (WP_062533369.1 and WP_062533372.1 and WP_062533779.1) or (WP_062533369.1 and WP_062533372.1 and WP_062536521.1).
- ATP + DGMP ⇌ ADP + DGDP in the cytosol. Deoxyguanylate kinase (dGMP:ATP) (EC 2.7.4.8), encoded by WP_062533719.1.
- ATP + DGDP ⇌ ADP + DGTP in the cytosol. Nucleoside-diphosphate kinase (ATP:dGDP) (EC 2.7.4.6), encoded by WP_062533423.1 or WP_062533532.1.
- DGTP + H2O → DGMP + H+ + Diphosphate in the cytosol. Nucleoside triphosphate pyrophosphorylase (dgtp) (EC 3.6.1.19), encoded by WP_062535887.1 or WP_084785888.1.
- DGMP + H2O → Deoxyguanosine + Phosphate in the cytosol. 5'-nucleotidase (dGMP) (EC 3.1.3.89), encoded by WP_062533413.1.
- DGTP + H2O → Deoxyguanosine + Inorganic triphosphate in the cytosol. Nucleoside triphosphate tripolyhydrolase (EC 3.1.5.1), encoded by WP_062533451.1.
- Reduced thioredoxin + UDP → DUDP + H2O + Oxidized thioredoxin in the cytosol. Ribonucleoside-diphosphate reductase (UDP) (EC 1.17.4.1), encoded by WP_062533779.1 or WP_062536521.1 or (WP_062533369.1 and WP_062533372.1) or (WP_062533369.1 and WP_062533372.1 and WP_062533779.1) or (WP_062533369.1 and WP_062533372.1 and WP_062536521.1).

Genes: WP_062533532.1, WP_062535090.1, WP_062533913.1, WP_062533158.1, WP_062533074.1, WP_062533336.1, WP_062533812.1, WP_084785849.1, WP_062535910.1, WP_062536228.1, WP_062533482.1, WP_062533719.1, WP_062533078.1, WP_062533744.1, WP_062534576.1, WP_062535223.1, WP_062535261.1, WP_062535323.1, WP_084785775.1, WP_062534618.1, WP_062533604.1, WP_062535320.1, WP_084785740.1, WP_062533213.1, WP_062533347.1, WP_062533348.1, WP_062533423.1, WP_062534732.1, WP_062536502.1, WP_062533413.1, WP_062533528.1, WP_062535887.1, WP_084785888.1, WP_062533950.1, WP_062533451.1, WP_062534144.1, WP_062533779.1, WP_062536521.1, WP_062533369.1, WP_062533372.1, WP_062534100.1, WP_062535841.1, WP_062533997.1